AGORA2 Dietzia cinnamea P4: Vitamin B6 metabolism
Organism: Dietzia cinnamea P4
10 reactions and 10 genes.

- D-Erythrose 4-phosphate + H2O + NAD+ ⇌ 4-Phospho-D-erythronate + 2 H+ + NADH in the cytosol. Erythrose 4-phosphate dehydrogenase (EC 1.2.1.72), encoded by 910954.3.1130.peg.
- 4-Phospho-D-erythronate + NAD+ ⇌ H+ + NADH + 2-Oxo-3-hydroxy-4-phosphobutanoate in the cytosol. Erythronate 4-phosphate (4per) dehydrogenase (EC 1.1.1.290), encoded by 910954.3.474_4.peg or 910954.3.846_4.peg.
- L-glutamate + 2-Oxo-3-hydroxy-4-phosphobutanoate ⇌ 2-Oxoglutarate + O-Phospho-4-hydroxy-L-threonine in the cytosol. O-Phospho-4-hydroxy-L-threonine:2-oxoglutarate aminotransferase (EC 2.6.1.52), encoded by 910954.3.1245.peg.
- H2O + O-Phospho-4-hydroxy-L-threonine → 4-Hydroxy-L-threonine + phosphate in the cytosol. 4-Hydroxy-L-threonine synthase (EC 4.2.3.1), encoded by g.28335.CDS.1910.
- Glyceraldehyde 3-phosphate + L-glutamine + D-ribulose 5-phosphate(2-) → L-glutamate + 3 H2O + H+ + phosphate + Pyridoxal 5-phosphate in the cytosol. Pyridoxine biosynthesis glutamine amidotransferase (EC 2.4.2.-), encoded by g.28335.CDS.180 or g.28335.CDS.484.
- ATP + Pyridoxamine → ADP + H+ + Pyridoxamine 5-phosphate in the cytosol. Pyridoxamine Kinase (EC 2.7.1.35), encoded by g.28335.CDS.1003.
- H2O + O2 + Pyridoxamine 5-phosphate → Hydrogen peroxide + Ammonium + Pyridoxal 5-phosphate in the cytosol. Pyridoxamine 5-Phosphate Oxidase (EC 1.4.3.5), encoded by g.28335.CDS.1788.
- ATP + Pyridoxal → ADP + H+ + Pyridoxal 5-phosphate in the cytosol. Pyridoxal Kinase (EC 2.7.1.35), encoded by g.28335.CDS.1003.
- ATP + Pyridoxine → ADP + H+ + Pyridoxine 5-phosphate in the cytosol. Pyridoxine Kinase (EC 2.7.1.35), encoded by g.28335.CDS.1003.
- O2 + Pyridoxine 5-phosphate → Hydrogen peroxide + Pyridoxal 5-phosphate in the cytosol. Pyridoxine 5-Phosphate Oxidase (EC 1.4.3.5), encoded by 910954.3.1246.peg.